# Glyoxylate and dicarboxylate metabolism - Citrobacter youngae
KEGG pathway cyo00630
Organism: Citrobacter youngae (Prokaryotes > Bacteria > Enterobacteria > Citrobacter)
Projected from a reference pathway through KEGG orthologs, so not all of it need apply to this organism.
Class: Metabolism > Carbohydrate metabolism

Glyoxylate cycle (module M00012, complete in this genome):
(1) Acetyl-CoA + Oxaloacetate <=> Citrate. Citrate + CoA <=> Acetyl-CoA + H2O + Oxaloacetate (R00351, EC 2.3.3.1, 2.3.3.5). Catalysed by citrate synthase: CD187_16700; 2-methylcitrate synthase: CD187_18670.
(2) Citrate <=> cis-Aconitate. Citrate <=> cis-Aconitate + H2O (R01325, EC 4.2.1.3). Catalysed by aconitate hydratase 2 / 2-methylisocitrate dehydratase: acnB (CD187_19915); aconitate hydratase A / 2-methylisocitrate dehydratase: acnA (CD187_10935).
(3) cis-Aconitate <=> Isocitrate. Isocitrate <=> cis-Aconitate + H2O (R01900, EC 4.2.1.3). Catalysed by aconitate hydratase 2 / 2-methylisocitrate dehydratase: acnB; aconitate hydratase A / 2-methylisocitrate dehydratase: acnA.
(4) Isocitrate => Glyoxylate. Isocitrate <=> Succinate + Glyoxylate (R00479, EC 4.1.3.1). Catalysed by isocitrate/methylisocitrate lyase: CD187_22580.
(5) Acetyl-CoA + Glyoxylate <=> (S)-Malate. (S)-Malate + CoA <=> Acetyl-CoA + H2O + Glyoxylate (R00472, EC 2.3.3.9). Catalysed by malate synthase: CD187_22585.
(6) (S)-Malate <=> Oxaloacetate. (S)-Malate + NAD+ <=> Oxaloacetate + NADH + H+ (R00342, EC 1.1.1.37). Catalysed by malate dehydrogenase: CD187_02395.

Further reactions:
- Acetyl-CoA => Acetoacetyl-CoA. 2 Acetyl-CoA <=> CoA + Acetoacetyl-CoA (R00238, EC 2.3.1.9). Catalysed by acetyl-CoA C-acetyltransferase: CD187_04610, CD187_11835.
- (R)-Methylmalonyl-CoA <=> Succinyl-CoA (R00833, EC 5.4.99.2). Catalysed by methylmalonyl-CoA mutase: CD187_04205.
- 2-Phosphoglycolate => Glycolate. 2-Phosphoglycolate + H2O <=> Glycolate + Orthophosphate (R01334, EC 3.1.3.18). Catalysed by phosphoglycolate phosphatase: CD187_01670.
- Glycine => L-Serine. 5,10-Methylenetetrahydrofolate + Glycine + H2O <=> Tetrahydrofolate + L-Serine (R00945, EC 2.1.2.1). Catalysed by glycine hydroxymethyltransferase: CD187_06570.
- Hydroxypyruvate => D-Glycerate. D-Glycerate + NAD+ <=> Hydroxypyruvate + NADH + H+ (R01388, EC 1.1.1.81). Catalysed by glyoxylate/hydroxypyruvate/2-ketogluconate reductase: CD187_00890; glyoxylate/hydroxypyruvate reductase: CD187_14775.
- Hydroxypyruvate => D-Glycerate. D-Glycerate + NADP+ <=> Hydroxypyruvate + NADPH + H+ (R01392, EC 1.1.1.79, 1.1.1.81). Catalysed by glyoxylate/hydroxypyruvate/2-ketogluconate reductase: CD187_00890; glyoxylate/hydroxypyruvate reductase: CD187_14775.
- Glycine => Ammonia. Glycine + Tetrahydrofolate + NAD+ <=> 5,10-Methylenetetrahydrofolate + Ammonia + CO2 + NADH + H+ (R01221, EC 1.4.1.27). Catalysed by glycine cleavage system P protein (glycine dehydrogenase): CD187_04285; dihydrolipoyl dehydrogenase: lpdA (CD187_19940); glycine cleavage system T protein (aminomethyltransferase): gcvT (CD187_04275); glycine cleavage system H protein: gcvH (CD187_04280).
- L-Glutamate => L-threo-3-Methylaspartate. L-threo-3-Methylaspartate <=> L-Glutamate (R00262, EC 5.4.99.1). Catalysed by methylaspartate mutase sigma subunit: CD187_16550; methylaspartate mutase epsilon subunit: CD187_16560.
- L-threo-3-Methylaspartate => Mesaconate. L-threo-3-Methylaspartate <=> Mesaconate + Ammonia (R03696, EC 4.3.1.2). Catalysed by methylaspartate ammonia-lyase: CD187_16565.
- Formate <=> CO2. Formate + NAD+ <=> H+ + CO2 + NADH (R00519, EC 1.17.1.9). Catalysed by formate dehydrogenase major subunit: CD187_23270, fdnG (CD187_23275); formate dehydrogenase iron-sulfur subunit: fdxH (CD187_23280); formate dehydrogenase subunit gamma: CD187_23285.
- Glycolaldehyde <=> Glycolate. Glycolaldehyde + NAD+ + H2O <=> Glycolate + NADH + H+ (R01333, EC 1.2.1.21). Catalysed by lactaldehyde dehydrogenase / glycolaldehyde dehydrogenase: CD187_11325.
- Glycolate <=> Glyoxylate. Glycolate + NADP+ <=> Glyoxylate + NADPH + H+ (R00465, EC 1.1.1.79). Catalysed by glyoxylate/hydroxypyruvate/2-ketogluconate reductase: CD187_00890; glyoxylate/hydroxypyruvate reductase: CD187_14775.
- L-Glutamate => L-Glutamine. ATP + L-Glutamate + Ammonia <=> ADP + Orthophosphate + L-Glutamine (R00253, EC 6.3.1.2). Catalysed by glutamine synthetase: glnA (CD187_23390).
- D-Glycerate <=> 2-Hydroxy-3-oxopropanoate. D-Glycerate + NAD+ <=> 2-Hydroxy-3-oxopropanoate + NADH + H+ (R01745, EC 1.1.1.60). Catalysed by 2-hydroxy-3-oxopropionate reductase: CD187_02935.
- D-Glycerate <=> 2-Hydroxy-3-oxopropanoate. D-Glycerate + NADP+ <=> 2-Hydroxy-3-oxopropanoate + NADPH + H+ (R01747, EC 1.1.1.60). Catalysed by 2-hydroxy-3-oxopropionate reductase: CD187_02935.
- D-Glycerate => 2-Phospho-D-glycerate. D-Glycerate + ATP <=> 2-Phospho-D-glycerate + ADP (R08572, EC 2.7.1.165). Catalysed by glycerate 2-kinase: CD187_02940, CD187_04940.
- Acetate => Acetyl-CoA. ATP + Acetate + CoA <=> AMP + Diphosphate + Acetyl-CoA (R00235, EC 6.2.1.1). Catalysed by acetyl-CoA synthetase: acs (CD187_22205).
- (R,R)-Tartaric acid <=> Oxaloacetate. (R,R)-Tartaric acid <=> Oxaloacetate + H2O (R00339, EC 4.2.1.32). Catalysed by L(+)-tartrate dehydratase alpha subunit: CD187_03575; L(+)-tartrate dehydratase beta subunit: CD187_03570.
- 4-Hydroxy-2-oxoglutarate <=> Pyruvate + Glyoxylate (R00470, EC 4.1.3.42). Catalysed by 2-dehydro-3-deoxyphosphogluconate aldolase / (4S)-4-hydroxy-2-oxoglutarate aldolase: CD187_09945.
- N-Formylderivatives => Formate. 10-Formyltetrahydrofolate + H2O <=> Formate + Tetrahydrofolate (R00944, EC 3.5.1.10). Catalysed by formyltetrahydrofolate deformylase: purU (CD187_10710).
- Ethylene glycol <=> Glycolaldehyde. Ethylene glycol + NAD+ <=> Glycolaldehyde + NADH + H+ (R01781, EC 1.1.1.77). Catalysed by lactaldehyde reductase: CD187_04865, CD187_10465.
- meso-Tartaric acid <=> 2-Hydroxy-3-oxosuccinate. meso-Tartaric acid + NAD+ <=> 2-Hydroxy-3-oxosuccinate + NADH + H+ (R02545, EC 1.1.1.93). Catalysed by tartrate dehydrogenase/decarboxylase / D-malate dehydrogenase: CD187_10215.
- (R,R)-Tartaric acid <=> 2-Hydroxy-3-oxosuccinate. (R,R)-Tartaric acid + NAD+ <=> 2-Hydroxy-3-oxosuccinate + NADH + H+ (R06180, EC 1.1.1.93). Catalysed by tartrate dehydrogenase/decarboxylase / D-malate dehydrogenase: CD187_10215.

Modules complete in this genome:
- Glyoxylate cycle (M00012)
- Glycine cleavage system (M00621)
